Folate biosynthesis in Methanosalsum zhilinae DSM 4017

Genome GCF_000217995.1 (Euryarchaeota); 3 of 9 orthologous groups present.

- FolE2, GTP cyclohydrolase II (COG1469; EC 3.5.4.16): MZHIL_RS01655 (WP_013897633.1, 318 aa)
  GTP + H2O = 7,8-dihydroneopterin 3'-triphosphate + formate + H(+)
- NIF3, GTP cyclohydrolase II (COG0327; EC 3.5.4.16): MZHIL_RS03450 (WP_048815624.1, 247 aa)
  GTP + H2O = 7,8-dihydroneopterin 3'-triphosphate + formate + H(+)
- FolP, Dihydropteroate synthase (COG0294; EC 2.5.1.15): MZHIL_RS00335 (WP_013897383.1, 411 aa), MZHIL_RS05680 (WP_013898415.1, 496 aa)
  (7,8-dihydropterin-6-yl)methyl diphosphate + 4-aminobenzoate = 7,8-dihydropteroate + diphosphate
Not found in this genome: FolE (COG0302), PhoA (COG1785), FolB (COG1539), FolK (COG0801), FolC (COG0285), FolA (COG0262)
